Murein Recycling in Legionella israelensis Bercovier 4
Subsystem of EMBL GEMs Legionella israelensis Bercovier 4, a genome-scale metabolic model of Legionella israelensis Bercovier 4. It holds 25 reactions and 15 genes.
The model file names no subsystems; reactions are grouped by the subsystem or pathway that their identifiers have in BiGG, VMH, KEGG or MetaCyc, so a group may be only a fragment of its pathway.

1. D-alanine-D-alanine dipeptidase (ALAALAD), EC 3.4.13.22
   D-Alanyl-D-alanine + H2O -> 2 D-Alanine  (cytosol)
   Genes: WP_058501285.1

2. Murein D,D-endopeptidase (murein5px4p) (periplasm) (MDDEP3pp)
   H2O + Two disacharide linked murein units, pentapeptide crosslinked tetrapeptide (A2pm->D-ala) (middle of chain) -> Two linked disacharide pentapeptide and tetrapeptide murein units (uncrosslinked, middle of chain)  (periplasm)
   Genes: WP_058500482.1

3. Murein D,D-endopeptidase (murein4px4px4p) (periplasm) (MDDEP4pp)
   H2O + Three disacharide linked murein units (tetrapeptide crosslinked tetrapeptide (A2pm->D-ala) & tetrapeptide corsslinked tetrapeptide (A2pm->D-ala)) (middle of chain) -> Three disacharide linked murein units (tetrapeptide crosslinked tetrapeptide (A2pm->D-ala), one uncrosslinked tetrapaptide) (middle of chain)  (periplasm)
   Genes: WP_058500482.1

4. Murein lytic transglycosylase (murein4px4p4p) (periplasm) (MLTGY4pp)
   Three disacharide linked murein units (tetrapeptide crosslinked tetrapeptide (A2pm->D-ala), one uncrosslinked tetrapaptide) (middle of chain) -> N-Acetyl-D-glucosamine(anhydrous)N-Acetylmuramyl-tetrapeptide + Two disacharide linked murein units, tetrapeptide corsslinked tetrapeptide (A2pm->D-ala) (middle of chain)  (periplasm)
   Genes: WP_058501192.1 or WP_058501519.1 or WP_058502367.1 or WP_058502624.1

5. N-Acetyl-D-glucosamine(anhydrous)N-Acetylmuramyl-tetrapeptide amidase (periplasm) (AGM4PApp)
   N-Acetyl-D-glucosamine(anhydrous)N-Acetylmuramyl-tetrapeptide + H2O -> L-alanine-D-glutamate-meso-2,6-diaminoheptanedioate-D-alanine + N-Acetyl-D-glucosamine(anhydrous)N-Acetylmuramic acid  (periplasm)
   Genes: WP_058502953.1

6. Tetrapeptide (LalaDgluMdapDala) transport via ABC system (periplasm) (4PEPTabcpp)
   ATP [cytosol] + H2O [cytosol] + L-alanine-D-glutamate-meso-2,6-diaminoheptanedioate-D-alanine [periplasm] -> L-alanine-D-glutamate-meso-2,6-diaminoheptanedioate-D-alanine [cytosol] + ADP [cytosol] + H+ [cytosol] + Phosphate [cytosol]

7. UDP-N-acetylmuramate:L-alanyl-gamma-D-glutamyl-meso-diaminopimelate-D-alanine ligase (UM4PL)
   L-alanine-D-glutamate-meso-2,6-diaminoheptanedioate-D-alanine + ATP + UDP-N-acetylmuramate -> ADP + H+ + Phosphate + UDP-N-acetylmuramoyl-L-alanyl-D-gamma-glutamyl-meso-2,6-diaminopimelate-D-alanine  (cytosol)
   Genes: WP_058502058.1

8. UDP-N-acetylmuramoyl-L-alanyl-D-gamma-glutamyl-meso-2,6-diaminopimelate-D-alanine L,D-carboxypeptidase (UM4PCP)
   H2O + UDP-N-acetylmuramoyl-L-alanyl-D-gamma-glutamyl-meso-2,6-diaminopimelate-D-alanine -> D-Alanine + UDP-N-acetylmuramoyl-L-alanyl-D-gamma-glutamyl-meso-2,6-diaminopimelate  (cytosol)

9. GlcNAc-anhMurNAc transport in via proton symport (periplasm) (AGMt2pp)
   N-Acetyl-D-glucosamine(anhydrous)N-Acetylmuramic acid [periplasm] + H+ [periplasm] -> N-Acetyl-D-glucosamine(anhydrous)N-Acetylmuramic acid [cytosol] + H+ [cytosol]
   Genes: WP_058501787.1

10. N-Acetyl-D-glucosamine(anhydrous)N-Acetylmuramyl beta -1,4-N-acetylglucosaminidase (AGMH)
   N-Acetyl-D-glucosamine(anhydrous)N-Acetylmuramic acid + H2O -> N-Acetyl-D-glucosamine + 1,6-anhydrous-N-Acetylmuramate  (cytosol)

11. N-acetylglucosamine kinase (ACGAMK), EC 2.7.1.59
   N-Acetyl-D-glucosamine + ATP -> N-Acetyl-D-glucosamine 6-phosphate + ADP + H+  (cytosol)

12. 1,6-anhydrous-N-Acetylmuramate kinase (ANHMK)
   1,6-anhydrous-N-Acetylmuramate + ATP + H2O -> N-acetylmuramate 6-phosphate + ADP + H+  (cytosol)
   Genes: WP_058502363.1

13. GlcNAc-anhMurNAc tetrapeptide transport in via proton symport (periplasm) (AGM4Pt2pp)
   N-Acetyl-D-glucosamine(anhydrous)N-Acetylmuramyl-tetrapeptide [periplasm] + H+ [periplasm] -> N-Acetyl-D-glucosamine(anhydrous)N-Acetylmuramyl-tetrapeptide [cytosol] + H+ [cytosol]
   Genes: WP_058501787.1

14. N-Acetyl-D-glucosamine(anhydrous)N-Acetylmuramyl-tetrapeptide amidase (AGM4PA)
   N-Acetyl-D-glucosamine(anhydrous)N-Acetylmuramyl-tetrapeptide + H2O -> L-alanine-D-glutamate-meso-2,6-diaminoheptanedioate-D-alanine + N-Acetyl-D-glucosamine(anhydrous)N-Acetylmuramic acid  (cytosol)

15. Murein D,D-endopeptidase (murein4px4p) (periplasm) (MDDEP1pp)
   H2O + Two disacharide linked murein units, tetrapeptide corsslinked tetrapeptide (A2pm->D-ala) (middle of chain) -> Two linked disacharide tetrapeptide murein units (uncrosslinked, middle of chain)  (periplasm)
   Genes: WP_058500482.1

16. Murein lytic transglycosylase (murein4p4p) (periplasm) (MLTGY1pp)
   Two linked disacharide tetrapeptide murein units (uncrosslinked, middle of chain) -> 2 N-Acetyl-D-glucosamine(anhydrous)N-Acetylmuramyl-tetrapeptide  (periplasm)
   Genes: WP_058501192.1 or WP_058501519.1 or WP_058502367.1 or WP_058502624.1

17. Murein L,D-endopeptidase (murein3px3p) (periplasm) (MLDEP1pp)
   H2O + Two disacharide linked murein units, tripeptide crosslinked tripeptide (A2pm->A2pm) (middle of chain) -> Two linked disacharide tripeptide murein units (uncrosslinked, middle of chain)  (periplasm)
   Genes: WP_058500430.1 or WP_058501474.1 or WP_058502089.1 or WP_058502966.1 or WP_082636470.1

18. Murein lytic transglycosylase (murein3p3p) (periplasm) (MLTGY3pp)
   Two linked disacharide tripeptide murein units (uncrosslinked, middle of chain) -> 2 N-Acetyl-D-glucosamine(anhydrous)N-Acetylmuramyl-tripeptide  (periplasm)
   Genes: WP_058501192.1 or WP_058501519.1 or WP_058502367.1 or WP_058502624.1

19. N-Acetyl-D-glucosamine(anhydrous)N-Acetylmuramyl-tripeptide amidase (periplasm) (AGM3PApp)
   N-Acetyl-D-glucosamine(anhydrous)N-Acetylmuramyl-tripeptide + H2O -> L-alanine-D-glutamate-meso-2,6-diaminoheptanedioate + N-Acetyl-D-glucosamine(anhydrous)N-Acetylmuramic acid  (periplasm)
   Genes: WP_058502953.1

20. Tripeptide (LalaDgluMdap) transport via ABC system (periplasm) (3PEPTabcpp)
   ATP [cytosol] + H2O [cytosol] + L-alanine-D-glutamate-meso-2,6-diaminoheptanedioate [periplasm] -> L-alanine-D-glutamate-meso-2,6-diaminoheptanedioate [cytosol] + ADP [cytosol] + H+ [cytosol] + Phosphate [cytosol]

21. UDP-N-acetylmuramate:L-alanyl-gamma-D-glutamyl-meso-diaminopimelate ligase (UM3PL)
   L-alanine-D-glutamate-meso-2,6-diaminoheptanedioate + ATP + UDP-N-acetylmuramate -> ADP + H+ + Phosphate + UDP-N-acetylmuramoyl-L-alanyl-D-gamma-glutamyl-meso-2,6-diaminopimelate  (cytosol)
   Genes: WP_058502058.1

22. GlcNAc-anhMurNAc tripeptide transport in via proton symport (periplasm) (AGM3Pt2pp)
   N-Acetyl-D-glucosamine(anhydrous)N-Acetylmuramyl-tripeptide [periplasm] + H+ [periplasm] -> N-Acetyl-D-glucosamine(anhydrous)N-Acetylmuramyl-tripeptide [cytosol] + H+ [cytosol]
   Genes: WP_058501787.1

23. N-Acetyl-D-glucosamine(anhydrous)N-Acetylmuramyl-tripeptide amidase (AGM3PA)
   N-Acetyl-D-glucosamine(anhydrous)N-Acetylmuramyl-tripeptide + H2O -> L-alanine-D-glutamate-meso-2,6-diaminoheptanedioate + N-Acetyl-D-glucosamine(anhydrous)N-Acetylmuramic acid  (cytosol)

24. Murein L,D-endopeptidase (murein5px3p) (periplasm) (MLDEP2pp)
   H2O + Two disacharide linked murein units, pentapeptide corsslinked tripeptide (A2pm->A2pm) (middle of chain) -> Two linked disacharide pentapeptide and tripeptide murein units (uncrosslinked, middle of chain)  (periplasm)
   Genes: WP_058500430.1 or WP_058501474.1 or WP_058502089.1 or WP_058502966.1 or WP_082636470.1

25. Murein lytic transglycosylase (murein4p3p) (periplasm) (MLTGY2pp)
   Two linked disacharide tetrapeptide and tripeptide murein units (uncrosslinked, middle of chain) -> N-Acetyl-D-glucosamine(anhydrous)N-Acetylmuramyl-tripeptide + N-Acetyl-D-glucosamine(anhydrous)N-Acetylmuramyl-tetrapeptide  (periplasm)
   Genes: WP_058501192.1 or WP_058501519.1 or WP_058502367.1 or WP_058502624.1